Pathway: Citrate cycle (TCA cycle) - Acinetobacter bereziniae
KEGG pathway aber00020
Organism: Acinetobacter bereziniae (Prokaryotes > Bacteria > other Gammaproteobacteria > Acinetobacter)
Genes are placed on KEGG's reference pathway by orthology. The organism may not use every step.
Class: Metabolism > Carbohydrate metabolism

The citrate cycle (TCA cycle, Krebs cycle) is an important aerobic pathway for the final steps of the oxidation of carbohydrates and fatty acids. The cycle starts with acetyl-CoA, the activated form of acetate, derived from glycolysis and pyruvate oxidation for carbohydrates and from beta oxidation of fatty acids. The two-carbon acetyl group in acetyl-CoA is transferred to the four-carbon compound of oxaloacetate to form the six-carbon compound of citrate. In a series of reactions two carbons in citrate are oxidized to CO2 and the reaction pathway supplies NADH for use in the oxidative phosphorylation and other metabolic processes. The pathway also supplies important precursor metabolites including 2-oxoglutarate. At the end of the cycle the remaining four-carbon part is transformed back to oxaloacetate. According to the genome sequence data, many organisms seem to lack genes for the full cycle, but contain genes for specific segments.

[Citrate cycle (TCA cycle, Krebs cycle) (module M00009, complete in this genome)]
1. Acetyl-CoA + Oxaloacetate <=> Citrate. Citrate + CoA <=> Acetyl-CoA + H2O + Oxaloacetate (R00351, EC 2.3.3.1, 2.3.3.5). Catalysed by citrate synthase: BSR55_15505; 2-methylcitrate synthase: BSR55_09705.
2. Citrate <=> Isocitrate. Citrate <=> cis-Aconitate + H2O (R01325, EC 4.2.1.3). Catalysed by aconitate hydratase: BSR55_03425. Then: Isocitrate <=> cis-Aconitate + H2O (R01900, EC 4.2.1.3). Catalysed by aconitate hydratase: BSR55_03425. Alternatively: Citrate <=> Isocitrate (R01324, EC 4.2.1.3). Catalysed by aconitate hydratase: BSR55_03425.
3. Isocitrate => 2-Oxoglutarate. Isocitrate + NADP+ <=> Oxalosuccinate + NADPH + H+ (R01899, EC 1.1.1.42). Catalysed by isocitrate dehydrogenase: BSR55_14800, BSR55_14810. Then: Oxalosuccinate <=> 2-Oxoglutarate + CO2 (R00268, EC 1.1.1.42). Catalysed by isocitrate dehydrogenase: BSR55_14800, BSR55_14810. Alternatively: Isocitrate + NADP+ <=> 2-Oxoglutarate + CO2 + NADPH + H+ (R00267, EC 1.1.1.42). Catalysed by isocitrate dehydrogenase: BSR55_14800, BSR55_14810.
4. 2-Oxoglutarate + Enzyme N6-(lipoyl)lysine => [Dihydrolipoyllysine-residue succinyltransferase] S-succinyldihydrolipoyllysine. 2-Oxoglutarate + Thiamin diphosphate <=> 3-Carboxy-1-hydroxypropyl-ThPP + CO2 (R00621, EC 1.2.4.2). Catalysed by 2-oxoglutarate dehydrogenase E1 component: BSR55_15480. Then: 3-Carboxy-1-hydroxypropyl-ThPP + Enzyme N6-(lipoyl)lysine <=> [Dihydrolipoyllysine-residue succinyltransferase] S-succinyldihydrolipoyllysine + Thiamin diphosphate (R03316, EC 1.2.4.2). Catalysed by 2-oxoglutarate dehydrogenase E1 component: BSR55_15480. Alternatively: 2-Oxoglutarate + Enzyme N6-(lipoyl)lysine <=> [Dihydrolipoyllysine-residue succinyltransferase] S-succinyldihydrolipoyllysine + CO2 (R01700, EC 1.2.4.2). Catalysed by 2-oxoglutarate dehydrogenase E1 component: BSR55_15480.
5. [Dihydrolipoyllysine-residue succinyltransferase] S-succinyldihydrolipoyllysine <=> Succinyl-CoA + Enzyme N6-(dihydrolipoyl)lysine. Succinyl-CoA + Enzyme N6-(dihydrolipoyl)lysine <=> CoA + [Dihydrolipoyllysine-residue succinyltransferase] S-succinyldihydrolipoyllysine (R02570, EC 2.3.1.61). Catalysed by 2-oxoglutarate dehydrogenase E2 component (dihydrolipoamide succinyltransferase): BSR55_15475.
6. Enzyme N6-(dihydrolipoyl)lysine <=> Enzyme N6-(lipoyl)lysine. Enzyme N6-(dihydrolipoyl)lysine + NAD+ <=> Enzyme N6-(lipoyl)lysine + NADH + H+ (R07618, EC 1.8.1.4). Catalysed by dihydrolipoyl dehydrogenase: BSR55_15470, BSR55_16335, BSR55_17875.
7. Succinyl-CoA <=> Succinate. ATP + Succinate + CoA <=> ADP + Orthophosphate + Succinyl-CoA (R00405, EC 6.2.1.5). Catalysed by succinyl-CoA synthetase alpha subunit: BSR55_15460; succinyl-CoA synthetase beta subunit: BSR55_15465. Alternatively: Succinyl-CoA + Acetate <=> Acetyl-CoA + Succinate (R10343, EC 2.8.3.18). Catalysed by succinyl-CoA:acetate CoA-transferase: BSR55_01440, BSR55_13655.
8. Succinate <=> Fumarate. Quinone + Succinate <=> Hydroquinone + Fumarate (R02164, EC 1.3.5.1). Catalysed by succinate dehydrogenase flavoprotein subunit: BSR55_15490; succinate dehydrogenase iron-sulfur subunit: BSR55_15485; succinate dehydrogenase cytochrome b subunit: BSR55_15500; succinate dehydrogenase membrane anchor subunit: BSR55_15495.
9. Fumarate <=> (S)-Malate. (S)-Malate <=> Fumarate + H2O (R01082, EC 4.2.1.2). Catalysed by fumarate hydratase, class I: BSR55_17690; fumarate hydratase, class II: BSR55_10335.
10. (S)-Malate => Oxaloacetate. (S)-Malate + NAD+ <=> Oxaloacetate + NADH + H+ (R00342, EC 1.1.1.37). Catalysed by malate dehydrogenase: BSR55_18490. Alternatively: (S)-Malate + Quinone <=> Oxaloacetate + Hydroquinone (R00361, EC 1.1.5.4). Catalysed by malate dehydrogenase (quinone): BSR55_09230.

[Pyruvate oxidation, pyruvate => acetyl-CoA (module M00307, complete in this genome)]
1. Pyruvate + Thiamin diphosphate => 2-(alpha-Hydroxyethyl)thiamine diphosphate. Pyruvate + Thiamin diphosphate <=> 2-(alpha-Hydroxyethyl)thiamine diphosphate + CO2 (R00014, EC 1.2.4.1). Catalysed by pyruvate dehydrogenase E1 component: BSR55_20325.
2. 2-(alpha-Hydroxyethyl)thiamine diphosphate + Enzyme N6-(lipoyl)lysine <=> [Dihydrolipoyllysine-residue acetyltransferase] S-acetyldihydrolipoyllysine + Thiamin diphosphate (R03270, EC 1.2.4.1). Catalysed by pyruvate dehydrogenase E1 component: BSR55_20325.
3. [Dihydrolipoyllysine-residue acetyltransferase] S-acetyldihydrolipoyllysine <=> Acetyl-CoA + Enzyme N6-(dihydrolipoyl)lysine. Acetyl-CoA + Enzyme N6-(dihydrolipoyl)lysine <=> CoA + [Dihydrolipoyllysine-residue acetyltransferase] S-acetyldihydrolipoyllysine (R02569, EC 2.3.1.12). Catalysed by pyruvate dehydrogenase E2 component (dihydrolipoyllysine-residue acetyltransferase): BSR55_16340, BSR55_20320.
Alternative to steps 1-3: Pyruvate => Acetyl-CoA. Pyruvate + CoA + NAD+ <=> Acetyl-CoA + CO2 + NADH + H+ (R00209, EC 1.2.1.104). Catalysed by pyruvate dehydrogenase E1 component: BSR55_20325; dihydrolipoyl dehydrogenase: BSR55_15470, BSR55_16335, BSR55_17875; pyruvate dehydrogenase E2 component (dihydrolipoyllysine-residue acetyltransferase): BSR55_16340, BSR55_20320.
4. Enzyme N6-(dihydrolipoyl)lysine <=> Enzyme N6-(lipoyl)lysine. Reaction R07618 (BSR55_15470, BSR55_16335, BSR55_17875), as in step 6 of module M00009.

[Further reactions]
Oxaloacetate => Phosphoenolpyruvate. GTP + Oxaloacetate <=> GDP + Phosphoenolpyruvate + CO2 (R00431, EC 4.1.1.32). Catalysed by phosphoenolpyruvate carboxykinase (GTP): BSR55_05270.
Oxaloacetate => Phosphoenolpyruvate. ITP + Oxaloacetate <=> IDP + Phosphoenolpyruvate + CO2 (R00726, EC 4.1.1.32). Catalysed by phosphoenolpyruvate carboxykinase (GTP): BSR55_05270.

[Compounds on the reference map, across all species]
Pyruvate; Acetyl-CoA; 2-Oxoglutarate; Oxaloacetate; Succinate; Thiamin diphosphate; Phosphoenolpyruvate; Succinyl-CoA; Fumarate; (S)-Malate; Citrate; Isocitrate; cis-Aconitate; 2-(alpha-Hydroxyethyl)thiamine diphosphate; Oxalosuccinate; 3-Carboxy-1-hydroxypropyl-ThPP; Enzyme N6-(lipoyl)lysine; Enzyme N6-(dihydrolipoyl)lysine; [Dihydrolipoyllysine-residue succinyltransferase] S-succinyldihydrolipoyllysine; [Dihydrolipoyllysine-residue acetyltransferase] S-acetyldihydrolipoyllysine

[Modules complete in this genome]
Citrate cycle, first carbon oxidation, oxaloacetate => 2-oxoglutarate (M00010)
Citrate cycle, second carbon oxidation, 2-oxoglutarate => oxaloacetate (M00011)
Gluconeogenesis, oxaloacetate => fructose-6P (M00003)
Citrate cycle (TCA cycle, Krebs cycle) (M00009)
Pyruvate oxidation, pyruvate => acetyl-CoA (M00307)

[Related pathways]
Glycolysis / Gluconeogenesis; Ascorbate and aldarate metabolism; Fatty acid biosynthesis; Fatty acid degradation; Oxidative phosphorylation; Arginine biosynthesis; Alanine, aspartate and glutamate metabolism; Valine, leucine and isoleucine degradation; Tyrosine metabolism; D-Amino acid metabolism; Glyoxylate and dicarboxylate metabolism
